A KEGG organism pathway
Organism: Serratia inhibens (Prokaryotes > Bacteria > Enterobacteria > Serratia)
Projected from a reference pathway through KEGG orthologs, so not all of it need apply to this organism.

## Reaction sequence 1
Step 1: Acetyl-CoA + Oxaloacetate <=> Citrate. Citrate + CoA <=> Acetyl-CoA + H2O + Oxaloacetate (R00351, EC 2.3.3.1). Catalysed by citrate synthase: gltA_1 (Q5A_006340).
Step 2: Citrate <=> Isocitrate. Citrate <=> cis-Aconitate + H2O (R01325, EC 4.2.1.3). Catalysed by aconitate hydratase: acnA (Q5A_013875); aconitate hydratase 2 / 2-methylisocitrate dehydratase: acnB (Q5A_021210). Then: Isocitrate <=> cis-Aconitate + H2O (R01900, EC 4.2.1.3). Catalysed by aconitate hydratase: acnA; aconitate hydratase 2 / 2-methylisocitrate dehydratase: acnB. Alternatively: Citrate <=> Isocitrate (R01324, EC 4.2.1.3). Catalysed by aconitate hydratase: acnA; aconitate hydratase 2 / 2-methylisocitrate dehydratase: acnB.
Step 3: Isocitrate => 2-Oxoglutarate. Isocitrate + NADP+ <=> Oxalosuccinate + NADPH + H+ (R01899, EC 1.1.1.42). Catalysed by isocitrate dehydrogenase: icd_1 (Q5A_010160). Then: Oxalosuccinate <=> 2-Oxoglutarate + CO2 (R00268, EC 1.1.1.42). Catalysed by isocitrate dehydrogenase: icd_1. Alternatively: Isocitrate + NADP+ <=> 2-Oxoglutarate + CO2 + NADPH + H+ (R00267, EC 1.1.1.42). Catalysed by isocitrate dehydrogenase: icd_1.
Step 4: 2-Oxoglutarate + Enzyme N6-(lipoyl)lysine => [Dihydrolipoyllysine-residue succinyltransferase] S-succinyldihydrolipoyllysine. 2-Oxoglutarate + Thiamin diphosphate <=> 3-Carboxy-1-hydroxypropyl-ThPP + CO2 (R00621, EC 1.2.4.2). Catalysed by 2-oxoglutarate dehydrogenase E1 component: sucA (Q5A_006365). Then: 3-Carboxy-1-hydroxypropyl-ThPP + Enzyme N6-(lipoyl)lysine <=> [Dihydrolipoyllysine-residue succinyltransferase] S-succinyldihydrolipoyllysine + Thiamin diphosphate (R03316, EC 1.2.4.2). Catalysed by 2-oxoglutarate dehydrogenase E1 component: sucA. Alternatively: 2-Oxoglutarate + Enzyme N6-(lipoyl)lysine <=> [Dihydrolipoyllysine-residue succinyltransferase] S-succinyldihydrolipoyllysine + CO2 (R01700, EC 1.2.4.2). Catalysed by 2-oxoglutarate dehydrogenase E1 component: sucA.
Step 5: [Dihydrolipoyllysine-residue succinyltransferase] S-succinyldihydrolipoyllysine <=> Succinyl-CoA + Enzyme N6-(dihydrolipoyl)lysine. Succinyl-CoA + Enzyme N6-(dihydrolipoyl)lysine <=> CoA + [Dihydrolipoyllysine-residue succinyltransferase] S-succinyldihydrolipoyllysine (R02570, EC 2.3.1.61). Catalysed by 2-oxoglutarate dehydrogenase E2 component (dihydrolipoamide succinyltransferase): sucB (Q5A_006370).
Step 6: Enzyme N6-(dihydrolipoyl)lysine <=> Enzyme N6-(lipoyl)lysine. Enzyme N6-(dihydrolipoyl)lysine + NAD+ <=> Enzyme N6-(lipoyl)lysine + NADH + H+ (R07618, EC 1.8.1.4). Catalysed by dihydrolipoyl dehydrogenase: lpd_1 (Q5A_016700), lpd_2 (Q5A_024805), lpdA (Q5A_021220).
Step 7: Succinyl-CoA <=> Succinate. ATP + Succinate + CoA <=> ADP + Orthophosphate + Succinyl-CoA (R00405, EC 6.2.1.5). Catalysed by succinyl-CoA synthetase alpha subunit: sucD (Q5A_006380); succinyl-CoA synthetase beta subunit: sucC (Q5A_006375).
Step 8: Succinate <=> Fumarate. Quinone + Succinate <=> Hydroquinone + Fumarate (R02164, EC 1.3.5.1). Catalysed by succinate dehydrogenase flavoprotein subunit: sdhA (Q5A_006355); succinate dehydrogenase iron-sulfur subunit: sdhB (Q5A_006360); succinate dehydrogenase cytochrome b subunit: sdhC (Q5A_006345); succinate dehydrogenase membrane anchor subunit: sdhD (Q5A_006350); succinate dehydrogenase flavoprotein subunit: frdA (Q5A_001635); succinate dehydrogenase iron-sulfur subunit: frdB (Q5A_001630); succinate dehydrogenase subunit C: frdC (Q5A_001625); succinate dehydrogenase subunit D: frdD (Q5A_001620).
Step 9: Fumarate <=> (S)-Malate. (S)-Malate <=> Fumarate + H2O (R01082, EC 4.2.1.2). Catalysed by fumarate hydratase, class I: fumA (Q5A_021270); fumarate hydratase, class II: fumC (Q5A_011680).
Step 10: (S)-Malate => Oxaloacetate. (S)-Malate + NAD+ <=> Oxaloacetate + NADH + H+ (R00342, EC 1.1.1.37). Catalysed by malate dehydrogenase: mdh_1 (Q5A_001900). Alternatively: (S)-Malate + Quinone <=> Oxaloacetate + Hydroquinone (R00361, EC 1.1.5.4). Catalysed by malate dehydrogenase (quinone): mqo (Q5A_007615).

## Reaction sequence 2
Step 1: Pyruvate + Thiamin diphosphate => 2-(alpha-Hydroxyethyl)thiamine diphosphate. Pyruvate + Thiamin diphosphate <=> 2-(alpha-Hydroxyethyl)thiamine diphosphate + CO2 (R00014, EC 1.2.4.1). Catalysed by pyruvate dehydrogenase E1 component: aceE (Q5A_021230).
Step 2: 2-(alpha-Hydroxyethyl)thiamine diphosphate + Enzyme N6-(lipoyl)lysine <=> [Dihydrolipoyllysine-residue acetyltransferase] S-acetyldihydrolipoyllysine + Thiamin diphosphate (R03270, EC 1.2.4.1). Catalysed by pyruvate dehydrogenase E1 component: aceE.
Step 3: [Dihydrolipoyllysine-residue acetyltransferase] S-acetyldihydrolipoyllysine <=> Acetyl-CoA + Enzyme N6-(dihydrolipoyl)lysine. Acetyl-CoA + Enzyme N6-(dihydrolipoyl)lysine <=> CoA + [Dihydrolipoyllysine-residue acetyltransferase] S-acetyldihydrolipoyllysine (R02569, EC 2.3.1.12). Catalysed by pyruvate dehydrogenase E2 component (dihydrolipoyllysine-residue acetyltransferase): pdhC (Q5A_016705), aceF (Q5A_021225).
Alternative to steps 1-3: Pyruvate => Acetyl-CoA. Pyruvate + CoA + NAD+ <=> Acetyl-CoA + CO2 + NADH + H+ (R00209, EC 1.2.1.104). Catalysed by pyruvate dehydrogenase E1 component: aceE; dihydrolipoyl dehydrogenase: lpd_1, lpd_2, lpdA; pyruvate dehydrogenase E2 component (dihydrolipoyllysine-residue acetyltransferase): pdhC, aceF. Alternatively: 2 Reduced ferredoxin + Acetyl-CoA + CO2 + 2 H+ <=> 2 Oxidized ferredoxin + Pyruvate + CoA (R01196, EC 1.2.7.1). Catalysed by pyruvate-ferredoxin/flavodoxin oxidoreductase: nifJ (Q5A_013635). Alternatively: Pyruvate + CoA + Oxidized flavodoxin <=> Acetyl-CoA + CO2 + Reduced flavodoxin (R10866, EC 1.2.8.1). Catalysed by pyruvate-ferredoxin/flavodoxin oxidoreductase: nifJ.
Step 4: Enzyme N6-(dihydrolipoyl)lysine <=> Enzyme N6-(lipoyl)lysine. Reaction R07618 (lpd_1, lpd_2, lpdA), as in step 6 of reaction sequence 1.

## Further reactions
Oxaloacetate => Phosphoenolpyruvate. ATP + Oxaloacetate <=> ADP + Phosphoenolpyruvate + CO2 (R00341, EC 4.1.1.49). Catalysed by phosphoenolpyruvate carboxykinase (ATP): pckA_1 (Q5A_010595), pckA_2 (Q5A_024035).

## Compounds on the reference map, across all species
Pyruvate; Acetyl-CoA; 2-Oxoglutarate; Oxaloacetate; Succinate; Thiamin diphosphate; Phosphoenolpyruvate; Succinyl-CoA; Fumarate; (S)-Malate; Citrate; Isocitrate; cis-Aconitate; 2-(alpha-Hydroxyethyl)thiamine diphosphate; Oxalosuccinate; 3-Carboxy-1-hydroxypropyl-ThPP; Enzyme N6-(lipoyl)lysine; Enzyme N6-(dihydrolipoyl)lysine; [Dihydrolipoyllysine-residue succinyltransferase] S-succinyldihydrolipoyllysine; [Dihydrolipoyllysine-residue acetyltransferase] S-acetyldihydrolipoyllysine

The pathway described above: Citrate cycle (TCA cycle) - Serratia inhibens
KEGG pathway sply00020
Class: Metabolism > Carbohydrate metabolism

The citrate cycle (TCA cycle, Krebs cycle) is an important aerobic pathway for the final steps of the oxidation of carbohydrates and fatty acids. The cycle starts with acetyl-CoA, the activated form of acetate, derived from glycolysis and pyruvate oxidation for carbohydrates and from beta oxidation of fatty acids. The two-carbon acetyl group in acetyl-CoA is transferred to the four-carbon compound of oxaloacetate to form the six-carbon compound of citrate. In a series of reactions two carbons in citrate are oxidized to CO2 and the reaction pathway supplies NADH for use in the oxidative phosphorylation and other metabolic processes. The pathway also supplies important precursor metabolites including 2-oxoglutarate. At the end of the cycle the remaining four-carbon part is transformed back to oxaloacetate. According to the genome sequence data, many organisms seem to lack genes for the full cycle, but contain genes for specific segments.

## Modules complete in this genome
Citrate cycle, first carbon oxidation, oxaloacetate => 2-oxoglutarate (M00010)
Citrate cycle, second carbon oxidation, 2-oxoglutarate => oxaloacetate (M00011)
Gluconeogenesis, oxaloacetate => fructose-6P (M00003)
Citrate cycle (TCA cycle, Krebs cycle) (M00009)
Pyruvate oxidation, pyruvate => acetyl-CoA (M00307)

## Related pathways
Glycolysis / Gluconeogenesis; Ascorbate and aldarate metabolism; Fatty acid biosynthesis; Fatty acid degradation; Oxidative phosphorylation; Arginine biosynthesis; Alanine, aspartate and glutamate metabolism; Valine, leucine and isoleucine degradation; Tyrosine metabolism; D-Amino acid metabolism; Glyoxylate and dicarboxylate metabolism
